Organism: Acetobacter tropicalis. Proteins placed by automatic annotation (unreviewed entries).

Sub-pathway: 2-hydroxy-3-oxobutyl phosphate from D-ribulose 5-phosphate
Step 1 of 1: 3,4-dihydroxy-2-butanone-4-phosphate synthase (EC 4.1.99.12); GTP cyclohydrolase II (EC 3.5.4.25). Genes: ribA (AtDm6_1487, A0A094YP72)
  D-ribulose 5-phosphate = (2S)-2-hydroxy-3-oxobutyl phosphate + formate + H(+) [RHEA:18457]
  GTP + 4 H2O = 2,5-diamino-6-hydroxy-4-(5-phosphoribosylamino)-pyrimidine + formate + 2 phosphate + 3 H(+) [RHEA:23704]

Sub-pathway: 5-amino-6-(D-ribitylamino)uracil from GTP
Step 2 of 4: diaminohydroxyphosphoribosylaminopyrimidine deaminase (EC 3.5.4.26); 5-amino-6-(5-phosphoribosylamino)uracil reductase (EC 1.1.1.193). Genes: AtDm6_1485 (A0A095B4J4)
  2,5-diamino-6-hydroxy-4-(5-phosphoribosylamino)-pyrimidine + H2O + H(+) = 5-amino-6-(5-phospho-D-ribosylamino)uracil + NH4(+) [RHEA:21868]
  5-amino-6-(5-phospho-D-ribitylamino)uracil + NADP(+) = 5-amino-6-(5-phospho-D-ribosylamino)uracil + NADPH + H(+) [RHEA:17845]

Sub-pathway: riboflavin from 2-hydroxy-3-oxobutyl phosphate and 5-amino-6-(D-ribitylamino)uracil
Step 1 of 2: 6,7-dimethyl-8-ribityllumazine synthase (EC 2.5.1.78). Genes: ribH (AtDm6_1488, A0A094ZNL4)
  (2S)-2-hydroxy-3-oxobutyl phosphate + 5-amino-6-(D-ribitylamino)uracil = 6,7-dimethyl-8-(1-D-ribityl)lumazine + phosphate + 2 H2O + H(+) [RHEA:26152]

Pathway: riboflavin biosynthesis (cofactor biosynthesis) in Acetobacter tropicalis.
